Organism: Beta vulgaris subsp. vulgaris
Source: MapMan bin assignment (MapMan store resource 534)

Genes assigned to this bin (2):
- bv7_157020_gyyw
- bv8_192960_cqko

MapMan bin: Amino acid metabolism > glutamate group amino acid biosynthesis > glutamate-derived amino acids > ornithine > N2-acetylornithine:glutamate acetyltransferase
Identifier: 4.1.1.1.5
Parent bin: Amino acid metabolism > glutamate group amino acid biosynthesis > glutamate-derived amino acids > ornithine
